FMN biosynthesis in Reticulomyxa filosa

Class: Cofactor biosynthesis. Proteins placed by automatic annotation (unreviewed entries).

Other members. Genes: RFI_02800 (X6P849)
